# Ascorbate and aldarate metabolism - Anaeromyxobacter paludicola
KEGG pathway apau00053
Organism: Anaeromyxobacter paludicola (Prokaryotes > Bacteria > Myxococcota > Anaeromyxobacter)
Genes are placed on KEGG's reference pathway by orthology. The organism may not use every step.
Class: Metabolism > Carbohydrate metabolism

UDP-GlcA/GalA biosynthesis, UDP-Glc => UDP-GlcA => UDP-GalA (module M00999, complete in this genome):
1. UDP-glucose => UDP-glucuronate. UDP-glucose + H2O + 2 NAD+ <=> UDP-glucuronate + 2 NADH + 2 H+ (R00286, EC 1.1.1.22). Catalysed by UDPglucose 6-dehydrogenase: ugd_1 (AMPC_05990), ugd_2 (AMPC_27720).
2. UDP-glucuronate <=> UDP-D-galacturonate (R01385, EC 5.1.3.6). Catalysed by UDP-glucuronate 4-epimerase: AMPC_39680.

Further reactions:
D-Glucuronolactone <=> D-Glucarate. D-Glucuronolactone + NAD+ + 2 H2O <=> D-Glucarate + NADH + H+ (R02957, EC 1.2.1.3). Catalysed by aldehyde dehydrogenase (NAD+): AMPC_19070.
2,5-Dioxopentanoate <=> 2-Oxoglutarate. 2,5-Dioxopentanoate + NADP+ + H2O <=> 2-Oxoglutarate + NADPH + H+ (R00264, EC 1.2.1.3). Catalysed by aldehyde dehydrogenase (NAD+): AMPC_19070.

Compounds on the reference map, across all species:
Pyruvate; 2-Oxoglutarate; UDP-glucose; Ascorbate; GDP-mannose; myo-Inositol; UDP-glucuronate; D-Glucuronate; D-Arabinose; D-Xylulose 5-phosphate; L-Arabinose; D-Galacturonate; 2,5-Dioxopentanoate; L-Arabinonate; D-Tagaturonate; UDP-D-galacturonate; 3-Dehydro-L-gulonate; D-Arabinono-1,4-lactone; 5-Dehydro-4-deoxy-D-glucarate; 2-Dehydro-3-deoxy-L-arabinonate; L-Gulonate; D-Glucarate; D-Arabinonate; D-Galactarate; L-Gulono-1,4-lactone; Monodehydroascorbate; L-Ribulose 5-phosphate; L-Arabinono-1,4-lactone; L-Galactono-1,4-lactone; 2-Hydroxy-3-oxopropanoate; Threonate; L-Galactose; GDP-L-galactose; D-Glucuronolactone; beta-D-Glucuronoside; 3-Dehydro-L-threonate; L-xylo-Hexulonolactone; L-Xylulose 5-phosphate; 2-Dehydro-3-deoxy-D-xylonate; 2-Dehydro-3-deoxy-D-glucarate; 1-Phospho-alpha-D-galacturonate; (4R,5S)-4,5,6-Trihydroxy-2,3-dioxohexanoate; D-Glucuronate 1-phosphate; L-Xylonate; L-Lyxonate; Dehydroascorbate; Dehydro-D-arabinono-1,4-lactone; 3-Dehydro-L-gulonate 6-phosphate; L-Gulose; L-Gulose 1-phosphate; GDP-L-gulose; beta-L-Galactose 1-phosphate; L-Galactonate; L-Ascorbate 6-phosphate; D-Galactaro-1,5-lactone; D-Galactaro-1,4-lactone; L-Galactono-1,5-lactone

Modules complete in this genome:
UDP-GlcA/GalA biosynthesis, UDP-Glc => UDP-GlcA => UDP-GalA (M00999)

Related pathways:
Citrate cycle (TCA cycle); Pentose and glucuronate interconversions; Fructose and mannose metabolism; Amino sugar and nucleotide sugar metabolism; Glyoxylate and dicarboxylate metabolism
